Primary bile acid biosynthesis - Columba livia (rock pigeon)
KEGG pathway clv00120
Organism: Columba livia (rock pigeon) (Eukaryotes > Animals > Birds > other Neoaves)
Derived from the reference map by orthology, which does not show that the pathway is active here.
Class: Metabolism > Lipid metabolism

beta-Oxidation, peroxisome, tri/dihydroxycholestanoyl-CoA => choloyl/chenodeoxycholoyl-CoA (module M00862, complete in this genome)
Step 1: (25S)-3alpha,7alpha,12alpha-Trihydroxy-5beta-cholestan-26-oyl-CoA => (24E)-3alpha,7alpha,12alpha-Trihydroxy-5beta-cholest-24-enoyl-CoA. (25S)-3alpha,7alpha,12alpha-Trihydroxy-5beta-cholestan-26-oyl-CoA + Acceptor <=> (24E)-3alpha,7alpha,12alpha-Trihydroxy-5beta-cholest-24-enoyl-CoA + Reduced acceptor (R08735, EC 1.17.99.3). Catalysed by 3alpha,7alpha,12alpha-trihydroxy-5beta-cholestanoyl-CoA 24-hydroxylase: ACOX2 (102092775).
Step 2: (24E)-3alpha,7alpha,12alpha-Trihydroxy-5beta-cholest-24-enoyl-CoA => (24R,25R)-3alpha,7alpha,12alpha,24-Tetrahydroxy-5beta-cholestanoyl-CoA. (24R,25R)-3alpha,7alpha,12alpha,24-Tetrahydroxy-5beta-cholestanoyl-CoA <=> (24E)-3alpha,7alpha,12alpha-Trihydroxy-5beta-cholest-24-enoyl-CoA + H2O (R04813, EC 4.2.1.107). Catalysed by (3R)-3-hydroxyacyl-CoA dehydrogenase / 3a,7a,12a-trihydroxy-5b-cholest-24-enoyl-CoA hydratase / enoyl-CoA hydratase 2: HSD17B4 (102095771).
Step 3: (24R,25R)-3alpha,7alpha,12alpha,24-Tetrahydroxy-5beta-cholestanoyl-CoA => 3alpha,7alpha,12alpha-Trihydroxy-5beta-24-oxocholestanoyl-CoA. (24R,25R)-3alpha,7alpha,12alpha,24-Tetrahydroxy-5beta-cholestanoyl-CoA + NAD+ <=> 3alpha,7alpha,12alpha-Trihydroxy-5beta-24-oxocholestanoyl-CoA + NADH + H+ (R04812, EC 1.1.1.-). Catalysed by (3R)-3-hydroxyacyl-CoA dehydrogenase / 3a,7a,12a-trihydroxy-5b-cholest-24-enoyl-CoA hydratase / enoyl-CoA hydratase 2: HSD17B4.
Step 4: 3alpha,7alpha,12alpha-Trihydroxy-5beta-24-oxocholestanoyl-CoA => Choloyl-CoA. Propanoyl-CoA + Choloyl-CoA <=> CoA + 3alpha,7alpha,12alpha-Trihydroxy-5beta-24-oxocholestanoyl-CoA (R03719, EC 2.3.1.176). Catalysed by sterol carrier protein 2: SCP2 (102087499).
Step 5: New starting compound: (25S)-3alpha,7alpha-Dihydroxy-5beta-cholestanoyl-CoA => (24E)-3alpha,7alpha-Dihydroxy-5beta-cholest-24-enoyl-CoA. (25S)-3alpha,7alpha-Dihydroxy-5beta-cholestanoyl-CoA + Acceptor <=> (24E)-3alpha,7alpha-Dihydroxy-5beta-cholest-24-enoyl-CoA + Reduced acceptor (R08740, EC 1.17.99.3). Catalysed by 3alpha,7alpha,12alpha-trihydroxy-5beta-cholestanoyl-CoA 24-hydroxylase: ACOX2.
Step 6: (24E)-3alpha,7alpha-Dihydroxy-5beta-cholest-24-enoyl-CoA => (24R,25R)-3alpha,7alpha,24-Trihydroxy-5beta-cholestanoyl-CoA. (24E)-3alpha,7alpha-Dihydroxy-5beta-cholest-24-enoyl-CoA + H2O <=> (24R,25R)-3alpha,7alpha,24-Trihydroxy-5beta-cholestanoyl-CoA (R04809, EC 4.2.1.107). Catalysed by (3R)-3-hydroxyacyl-CoA dehydrogenase / 3a,7a,12a-trihydroxy-5b-cholest-24-enoyl-CoA hydratase / enoyl-CoA hydratase 2: HSD17B4.
Step 7: (24R,25R)-3alpha,7alpha,24-Trihydroxy-5beta-cholestanoyl-CoA => 3alpha,7alpha-Dihydroxy-5beta-24-oxocholestanoyl-CoA. (24R,25R)-3alpha,7alpha,24-Trihydroxy-5beta-cholestanoyl-CoA + NAD+ <=> 3alpha,7alpha-Dihydroxy-5beta-24-oxocholestanoyl-CoA + NADH + H+ (R04810, EC 1.1.1.-). Catalysed by (3R)-3-hydroxyacyl-CoA dehydrogenase / 3a,7a,12a-trihydroxy-5b-cholest-24-enoyl-CoA hydratase / enoyl-CoA hydratase 2: HSD17B4.
Step 8: 3alpha,7alpha-Dihydroxy-5beta-24-oxocholestanoyl-CoA => Chenodeoxycholoyl-CoA. Propanoyl-CoA + Chenodeoxycholoyl-CoA <=> CoA + 3alpha,7alpha-Dihydroxy-5beta-24-oxocholestanoyl-CoA (R04811, EC 2.3.1.176). Catalysed by sterol carrier protein 2: SCP2.

Bile acid biosynthesis, cholesterol => cholate/chenodeoxycholate (module M00104, partly present)
Step 1: Cholesterol => 7alpha-Hydroxycholesterol. Cholesterol + Oxygen + [Reduced NADPH---hemoprotein reductase] <=> 7alpha-Hydroxycholesterol + [Oxidized NADPH---hemoprotein reductase] + H2O (R01463, EC 1.14.14.23). Catalysed by cholesterol 7alpha-monooxygenase: 102098419.
Step 2: 7alpha-Hydroxycholesterol => 7alpha-Hydroxycholest-4-en-3-one. 7alpha-Hydroxycholesterol + NAD+ <=> 7alpha-Hydroxycholest-4-en-3-one + NADH + H+ (R04263, EC 1.1.1.181). Catalysed by cholest-5-ene-3beta,7alpha-diol 3beta-dehydrogenase: HSD3B7 (102094713).
Step 3: 7alpha-Hydroxycholest-4-en-3-one => 4-Cholesten-7alpha,12alpha-diol-3-one. 7alpha-Hydroxycholest-4-en-3-one + [Reduced NADPH---hemoprotein reductase] + Oxygen <=> 4-Cholesten-7alpha,12alpha-diol-3-one + [Oxidized NADPH---hemoprotein reductase] + H2O (R04826, EC 1.14.14.139). Catalysed by sterol 12-alpha-hydroxylase: 102083443.
Step 4: 4-Cholesten-7alpha,12alpha-diol-3-one => 7alpha,12alpha-Dihydroxy-5beta-cholestan-3-one. 7alpha,12alpha-Dihydroxy-5beta-cholestan-3-one + NADP+ <=> 4-Cholesten-7alpha,12alpha-diol-3-one + NADPH + H+ (R04823, EC 1.3.1.3). Catalysed by 3-oxo-5-beta-steroid 4-dehydrogenase: AKR1D1 (102085311).
Step 5: 7alpha,12alpha-Dihydroxy-5beta-cholestan-3-one => 3alpha,7alpha,12alpha-Trihydroxy-5beta-cholestane. Reaction R04824 or R04825. No gene is listed for this step.
Step 6: 3alpha,7alpha,12alpha-Trihydroxy-5beta-cholestane => 3alpha,7alpha,12alpha,26-Tetrahydroxy-5beta-cholestane. 3alpha,7alpha,12alpha-Trihydroxy-5beta-cholestane + Oxygen + 2 H+ + 2 Reduced adrenal ferredoxin <=> 3alpha,7alpha,12alpha,26-Tetrahydroxy-5beta-cholestane + H2O + 2 Oxidized adrenal ferredoxin (R04807, EC 1.14.15.15). Catalysed by cholestanetriol 26-monooxygenase: 102085729.
Step 7: 3alpha,7alpha,12alpha,26-Tetrahydroxy-5beta-cholestane <=> 3alpha,7alpha,12alpha-Trihydroxy-5beta-cholestan-26-al (R08759, EC 1.14.15.15). Catalysed by cholestanetriol 26-monooxygenase: 102085729.
Step 8: 3alpha,7alpha,12alpha-Trihydroxy-5beta-cholestan-26-al => 3alpha,7alpha,12alpha-Trihydroxy-5beta-cholestanoate. 3alpha,7alpha,12alpha-Trihydroxy-5beta-cholestan-26-al + Oxygen + 2 H+ + 2 Reduced adrenal ferredoxin <=> 3alpha,7alpha,12alpha-Trihydroxy-5beta-cholestanoate + H2O + 2 Oxidized adrenal ferredoxin (R08761, EC 1.14.15.15). Catalysed by cholestanetriol 26-monooxygenase: 102085729.
Step 9: 3alpha,7alpha,12alpha-Trihydroxy-5beta-cholestanoate => (25R)-3alpha,7alpha,12alpha-Trihydroxy-5beta-cholestan-26-oyl-CoA. Reaction R08733. No gene is listed for this step.
Step 10: (25R)-3alpha,7alpha,12alpha-Trihydroxy-5beta-cholestan-26-oyl-CoA <=> (25S)-3alpha,7alpha,12alpha-Trihydroxy-5beta-cholestan-26-oyl-CoA (R08734, EC 5.1.99.4). Catalysed by alpha-methylacyl-CoA racemase: AMACR (102088011).
Step 11: (25S)-3alpha,7alpha,12alpha-Trihydroxy-5beta-cholestan-26-oyl-CoA => (24E)-3alpha,7alpha,12alpha-Trihydroxy-5beta-cholest-24-enoyl-CoA. Reaction R08735 (ACOX2), as in step 1 of module M00862.
Step 12: (24E)-3alpha,7alpha,12alpha-Trihydroxy-5beta-cholest-24-enoyl-CoA => (24R,25R)-3alpha,7alpha,12alpha,24-Tetrahydroxy-5beta-cholestanoyl-CoA. Reaction R04813 (HSD17B4), as in step 2 of module M00862.
Step 13: (24R,25R)-3alpha,7alpha,12alpha,24-Tetrahydroxy-5beta-cholestanoyl-CoA => 3alpha,7alpha,12alpha-Trihydroxy-5beta-24-oxocholestanoyl-CoA. Reaction R04812 (HSD17B4), as in step 3 of module M00862.
Step 14: 3alpha,7alpha,12alpha-Trihydroxy-5beta-24-oxocholestanoyl-CoA => Choloyl-CoA. Reaction R03719 (SCP2), as in step 4 of module M00862.
Step 15: Choloyl-CoA => Cholic acid. Choloyl-CoA + H2O <=> Cholic acid + CoA (R07296, EC 3.1.2.27). Catalysed by bile acid-CoA:amino acid N-acyltransferase: 102094683; acyl-CoA thioesterase 8: ACOT8 (102088484).
Step 16: From the product of step 2: 7alpha-Hydroxycholest-4-en-3-one => 7alpha-Hydroxy-5beta-cholestan-3-one. 7alpha-Hydroxy-5beta-cholestan-3-one + NADP+ <=> 7alpha-Hydroxycholest-4-en-3-one + NADPH + H+ (R04817, EC 1.3.1.3). Catalysed by 3-oxo-5-beta-steroid 4-dehydrogenase: AKR1D1.
Step 17: 7alpha-Hydroxy-5beta-cholestan-3-one => 3alpha,7alpha-Dihydroxy-5beta-cholestane. Reaction R04818 or R04819. No gene is listed for this step.
Step 18: 3alpha,7alpha-Dihydroxy-5beta-cholestane => 3alpha,7alpha,26-Trihydroxy-5beta-cholestane. 3alpha,7alpha-Dihydroxy-5beta-cholestane + Oxygen + 2 H+ + 2 Reduced adrenal ferredoxin <=> 3alpha,7alpha,26-Trihydroxy-5beta-cholestane + H2O + 2 Oxidized adrenal ferredoxin (R04806, EC 1.14.15.15). Catalysed by cholestanetriol 26-monooxygenase: 102085729.
Step 19: 3alpha,7alpha,26-Trihydroxy-5beta-cholestane <=> 3alpha,7alpha-Dihydroxy-5beta-cholestan-26-al (R08758, EC 1.14.15.15). Catalysed by cholestanetriol 26-monooxygenase: 102085729.
Step 20: 3alpha,7alpha-Dihydroxy-5beta-cholestan-26-al => 3alpha,7alpha-Dihydroxy-5beta-cholestanate. 3alpha,7alpha-Dihydroxy-5beta-cholestan-26-al + Oxygen + 2 H+ + 2 Reduced adrenal ferredoxin <=> 3alpha,7alpha-Dihydroxy-5beta-cholestanate + H2O + 2 Oxidized adrenal ferredoxin (R08760, EC 1.14.15.15). Catalysed by cholestanetriol 26-monooxygenase: 102085729.
Step 21: 3alpha,7alpha-Dihydroxy-5beta-cholestanate => (25R)-3alpha,7alpha-Dihydroxy-5beta-cholestanoyl-CoA. Reaction R08738. No gene is listed for this step.
Step 22: (25R)-3alpha,7alpha-Dihydroxy-5beta-cholestanoyl-CoA <=> (25S)-3alpha,7alpha-Dihydroxy-5beta-cholestanoyl-CoA (R08739, EC 5.1.99.4). Catalysed by alpha-methylacyl-CoA racemase: AMACR.
Step 23: (25S)-3alpha,7alpha-Dihydroxy-5beta-cholestanoyl-CoA => (24E)-3alpha,7alpha-Dihydroxy-5beta-cholest-24-enoyl-CoA. Reaction R08740 (ACOX2), as in step 5 of module M00862.
Step 24: (24E)-3alpha,7alpha-Dihydroxy-5beta-cholest-24-enoyl-CoA => (24R,25R)-3alpha,7alpha,24-Trihydroxy-5beta-cholestanoyl-CoA. Reaction R04809 (HSD17B4), as in step 6 of module M00862.
Step 25: (24R,25R)-3alpha,7alpha,24-Trihydroxy-5beta-cholestanoyl-CoA => 3alpha,7alpha-Dihydroxy-5beta-24-oxocholestanoyl-CoA. Reaction R04810 (HSD17B4), as in step 7 of module M00862.
Step 26: 3alpha,7alpha-Dihydroxy-5beta-24-oxocholestanoyl-CoA => Chenodeoxycholoyl-CoA. Reaction R04811 (SCP2), as in step 8 of module M00862.
Step 27: Chenodeoxycholoyl-CoA => Chenodeoxycholate. Chenodeoxycholate + CoA <=> Chenodeoxycholoyl-CoA + H2O (R03974, EC 3.1.2.27). Catalysed by bile acid-CoA:amino acid N-acyltransferase: 102094683; acyl-CoA thioesterase 8: ACOT8.

Conjugated bile acid biosynthesis, cholate => taurocholate/glycocholate (module M00106, partly present)
Step 1: Cholic acid => Choloyl-CoA. Reaction R02794. No gene is listed for this step.
Step 2: Choloyl-CoA => Taurocholate. Choloyl-CoA + Taurine <=> CoA + Taurocholate (R03720, EC 2.3.1.65). Catalysed by bile acid-CoA:amino acid N-acyltransferase: 102094683.
Step 3: From the product of step 1: Choloyl-CoA => Glycocholate. Choloyl-CoA + Glycine <=> CoA + Glycocholate (R03718, EC 2.3.1.65). Catalysed by bile acid-CoA:amino acid N-acyltransferase: 102094683.

Further reactions
Cholesterol => Cerebrosterol. Cholesterol + [Reduced NADPH---hemoprotein reductase] + Oxygen <=> Cerebrosterol + [Oxidized NADPH---hemoprotein reductase] + H2O (R07207, EC 1.14.14.25). Catalysed by cholesterol 24-hydroxylase: 102086481.
Cerebrosterol => (24S)-Cholest-5-ene-3beta,7alpha,24-triol. Cerebrosterol + [Reduced NADPH---hemoprotein reductase] + Oxygen <=> (24S)-Cholest-5-ene-3beta,7alpha,24-triol + [Oxidized NADPH---hemoprotein reductase] + H2O (R07208, EC 1.14.14.26). Catalysed by 24-hydroxycholesterol 7alpha-hydroxylase: 102093880.
(24S)-Cholest-5-ene-3beta,7alpha,24-triol => 7alpha,24-Dihydroxy-4-cholesten-3-one. (24S)-Cholest-5-ene-3beta,7alpha,24-triol + NAD+ <=> 7alpha,24-Dihydroxy-4-cholesten-3-one + NADH + H+ (R08721, EC 1.1.1.181). Catalysed by cholest-5-ene-3beta,7alpha-diol 3beta-dehydrogenase: HSD3B7.
Cholesterol => 25-Hydroxycholesterol. Cholesterol + Reduced acceptor + Oxygen <=> 25-Hydroxycholesterol + Acceptor + H2O (R07218, EC 1.14.99.38). Catalysed by cholesterol 25-hydroxylase: CH25H (102084518).
25-Hydroxycholesterol => Cholest-5-ene-3beta,7alpha,25-triol. 25-Hydroxycholesterol + [Reduced NADPH---hemoprotein reductase] + Oxygen <=> Cholest-5-ene-3beta,7alpha,25-triol + [Oxidized NADPH---hemoprotein reductase] + H2O (R07209, EC 1.14.14.29). Catalysed by 25/26-hydroxycholesterol 7alpha-hydroxylase: 102096682.
Cholest-5-ene-3beta,7alpha,25-triol => 7alpha,25-Dihydroxy-4-cholesten-3-one. Cholest-5-ene-3beta,7alpha,25-triol + NAD+ <=> 7alpha,25-Dihydroxy-4-cholesten-3-one + NADH + H+ (R08723, EC 1.1.1.181). Catalysed by cholest-5-ene-3beta,7alpha-diol 3beta-dehydrogenase: HSD3B7.
Cholesterol => Cholest-5-ene-3beta,26-diol. Cholesterol + Oxygen + 2 H+ + 2 Reduced adrenal ferredoxin <=> Cholest-5-ene-3beta,26-diol + H2O + 2 Oxidized adrenal ferredoxin (R08505, EC 1.14.15.15). Catalysed by cholestanetriol 26-monooxygenase: 102085729.
Cholest-5-ene-3beta,26-diol => 7alpha,27-Dihydroxycholesterol. Cholest-5-ene-3beta,26-diol + [Reduced NADPH---hemoprotein reductase] + Oxygen <=> 7alpha,27-Dihydroxycholesterol + [Oxidized NADPH---hemoprotein reductase] + H2O (R07372, EC 1.14.14.23, 1.14.14.29). Catalysed by cholesterol 7alpha-monooxygenase: 102098419; 25/26-hydroxycholesterol 7alpha-hydroxylase: 102096682.
7alpha,27-Dihydroxycholesterol => 7alpha,26-Dihydroxy-4-cholesten-3-one. 7alpha,27-Dihydroxycholesterol + NAD+ <=> 7alpha,26-Dihydroxy-4-cholesten-3-one + NADH + H+ (R08724, EC 1.1.1.181). Catalysed by cholest-5-ene-3beta,7alpha-diol 3beta-dehydrogenase: HSD3B7.
3beta-Hydroxy-5-cholestenoate => 3beta,7alpha-Dihydroxy-5-cholestenoate. 3beta-Hydroxy-5-cholestenoate + Oxygen + NADPH + H+ <=> 3beta,7alpha-Dihydroxy-5-cholestenoate + NADP+ + H2O (R08727, EC 1.14.14.29). Catalysed by 25/26-hydroxycholesterol 7alpha-hydroxylase: 102096682.
3beta,7alpha-Dihydroxy-5-cholestenoate => 7alpha-Hydroxy-3-oxo-4-cholestenoate. 3beta,7alpha-Dihydroxy-5-cholestenoate + NAD+ <=> 7alpha-Hydroxy-3-oxo-4-cholestenoate + NADH + H+ (R08728, EC 1.1.1.181). Catalysed by cholest-5-ene-3beta,7alpha-diol 3beta-dehydrogenase: HSD3B7.
3alpha,7alpha-Dihydroxy-5beta-cholestane => 3alpha,7alpha,12alpha-Trihydroxy-5beta-cholestane. 3alpha,7alpha-Dihydroxy-5beta-cholestane + [Reduced NADPH---hemoprotein reductase] + Oxygen <=> 3alpha,7alpha,12alpha-Trihydroxy-5beta-cholestane + [Oxidized NADPH---hemoprotein reductase] + H2O (R07204, EC 1.14.14.139). Catalysed by sterol 12-alpha-hydroxylase: 102083443.
Glycine + Chenodeoxycholoyl-CoA => Glycochenodeoxycholate. Chenodeoxycholoyl-CoA + Glycine <=> Glycochenodeoxycholate + CoA (R08744, EC 2.3.1.65). Catalysed by bile acid-CoA:amino acid N-acyltransferase: 102094683.
Taurine + Chenodeoxycholoyl-CoA => Taurochenodeoxycholate. Chenodeoxycholoyl-CoA + Taurine <=> Taurochenodeoxycholate + CoA (R08745, EC 2.3.1.65). Catalysed by bile acid-CoA:amino acid N-acyltransferase: 102094683.

Modules complete in this genome
beta-Oxidation, peroxisome, tri/dihydroxycholestanoyl-CoA => choloyl/chenodeoxycholoyl-CoA (M00862)
